MapMan bin: Lipid metabolism > glycerolipid biosynthesis > phosphatidate > endoplasmic reticulum phosphatidate biosynthesis > glycerol-3-phosphate acyltransferase (GPAT9)
Species: Davidia involucrata
Database: MapMan bin assignment (PLAZA 5.0)
Identifier: 5.2.1.2.3
Parent bin: Lipid metabolism > glycerolipid biosynthesis > phosphatidate > endoplasmic reticulum phosphatidate biosynthesis

Genes assigned to this bin (2):
- Dinv41888
- Dinv14158
